Glycine biosynthesis in Companilactobacillus bobalius DSM 19674

Class: Amino-acid biosynthesis. Proteins placed by automatic annotation (unreviewed entries).

Sub-pathway: glycine from L-serine
Step 1 of 1: glycine hydroxymethyltransferase (EC 2.1.2.1). Genes: glyA (FC78_GL001636, A0A0R1KQ74)
  (6R)-5,10-methylene-5,6,7,8-tetrahydrofolate + glycine + H2O = (6S)-5,6,7,8-tetrahydrofolate + L-serine [RHEA:15481]
